Organism: Allomuricauda ruestringensis DSM 13258. Proteins placed by automatic annotation (unreviewed entries).

Member: UDP-glucose 4-epimerase (EC 5.1.3.2). Genes: Murru_1798 (G2PJB1)
  UDP-alpha-D-glucose = UDP-alpha-D-galactose [RHEA:22168]

Pathway: galactose metabolism (carbohydrate metabolism) in Allomuricauda ruestringensis DSM 13258.
